Protein biosynthesis > ribosome biogenesis > ribosome assembly > ribosomal protein arginine N-methyltransferase (PRMT3)
Olea europaea, MapMan bin assignment (PLAZA 5.0)

Identifier: 17.1.4.1
Parent bin: Protein biosynthesis > ribosome biogenesis > ribosome assembly

Genes assigned to this bin (1):
- Oeu013078.1
